Organism: Aphis craccivora. Proteins placed by automatic annotation (unreviewed entries).

Sub-pathway: XMP from IMP
Step 1 of 1: IMP dehydrogenase (EC 1.1.1.205). Genes: FWK35_00010836 (A0A6G0YQ38)
  IMP + NAD(+) + H2O = XMP + NADH + H(+) [RHEA:11708]

Pathway: XMP biosynthesis via de novo pathway (purine metabolism) in Aphis craccivora.
